# Lysine biosynthesis - Chitinimonas arctica
KEGG pathway cari00300
Organism: Chitinimonas arctica (Prokaryotes > Bacteria > Betaproteobacteria > Chitinimonas)
The steps and any description are KEGG's general ones. This genome's genes are matched to them by orthology.
Class: Metabolism > Amino acid metabolism

Lysine biosynthesis, succinyl-DAP pathway, aspartate => lysine (module M00016, complete in this genome)
Step 1: L-Aspartate => 4-Phospho-L-aspartate. ATP + L-Aspartate <=> ADP + 4-Phospho-L-aspartate (R00480, EC 2.7.2.4). Catalysed by aspartate kinase: FNU76_01950.
Step 2: 4-Phospho-L-aspartate => L-Aspartate 4-semialdehyde. L-Aspartate 4-semialdehyde + Orthophosphate + NADP+ <=> 4-Phospho-L-aspartate + NADPH + H+ (R02291, EC 1.2.1.11). Catalysed by aspartate-semialdehyde dehydrogenase: asd (FNU76_01280).
Step 3: L-Aspartate 4-semialdehyde => (2S,4S)-4-Hydroxy-2,3,4,5-tetrahydrodipicolinate. L-Aspartate 4-semialdehyde + Pyruvate <=> (2S,4S)-4-Hydroxy-2,3,4,5-tetrahydrodipicolinate + H2O (R10147, EC 4.3.3.7). Catalysed by 4-hydroxy-tetrahydrodipicolinate synthase: FNU76_18370.
Step 4: (2S,4S)-4-Hydroxy-2,3,4,5-tetrahydrodipicolinate => 2,3,4,5-Tetrahydrodipicolinate. 2,3,4,5-Tetrahydrodipicolinate + NAD+ + H2O <=> (2S,4S)-4-Hydroxy-2,3,4,5-tetrahydrodipicolinate + NADH + H+ (R04198, EC 1.17.1.8). Catalysed by 4-hydroxy-tetrahydrodipicolinate reductase: dapB (FNU76_14400). Alternatively: 2,3,4,5-Tetrahydrodipicolinate + NADP+ + H2O <=> (2S,4S)-4-Hydroxy-2,3,4,5-tetrahydrodipicolinate + NADPH + H+ (R04199, EC 1.17.1.8). Catalysed by 4-hydroxy-tetrahydrodipicolinate reductase: dapB.
Step 5: 2,3,4,5-Tetrahydrodipicolinate => N-Succinyl-2-L-amino-6-oxoheptanedioate. Succinyl-CoA + 2,3,4,5-Tetrahydrodipicolinate + H2O <=> CoA + N-Succinyl-2-L-amino-6-oxoheptanedioate (R04365, EC 2.3.1.117). Catalysed by 2,3,4,5-tetrahydropyridine-2,6-dicarboxylate N-succinyltransferase: dapD (FNU76_04690).
Step 6: N-Succinyl-2-L-amino-6-oxoheptanedioate <=> N-Succinyl-LL-2,6-diaminoheptanedioate. N-Succinyl-LL-2,6-diaminoheptanedioate + 2-Oxoglutarate <=> N-Succinyl-2-L-amino-6-oxoheptanedioate + L-Glutamate (R04475, EC 2.6.1.17). Catalysed by N-succinyldiaminopimelate aminotransferase: FNU76_04685.
Step 7: N-Succinyl-LL-2,6-diaminoheptanedioate => LL-2,6-Diaminoheptanedioate. N-Succinyl-LL-2,6-diaminoheptanedioate + H2O <=> Succinate + LL-2,6-Diaminoheptanedioate (R02734, EC 3.5.1.18). Catalysed by succinyl-diaminopimelate desuccinylase: dapE (FNU76_13925).
Step 8: LL-2,6-Diaminoheptanedioate <=> meso-2,6-Diaminoheptanedioate (R02735, EC 5.1.1.7). Catalysed by diaminopimelate epimerase: dapF (FNU76_10495).
Step 9: meso-2,6-Diaminoheptanedioate => L-Lysine. meso-2,6-Diaminoheptanedioate <=> L-Lysine + CO2 (R00451, EC 4.1.1.20). Catalysed by diaminopimelate decarboxylase: lysA (FNU76_16475).

Further reactions
* 2-Oxoadipate <=> L-2-Aminoadipate. L-2-Aminoadipate + 2-Oxoglutarate <=> 2-Oxoadipate + L-Glutamate (R01939, EC 2.6.1.39). Catalysed by 2-aminoadipate transaminase: FNU76_19980.
* L-2-Aminoadipate => LysW-gamma-L-alpha-aminoadipate. L-2-Aminoadipate + alpha-Aminoadipate carrier protein LysW + ATP <=> LysW-gamma-L-alpha-aminoadipate + ADP + Orthophosphate (R09775, EC 6.3.2.43). Catalysed by [lysine-biosynthesis-protein LysW]---L-2-aminoadipate ligase: FNU76_03420.
* LysW-gamma-L-alpha-aminoadipyl 6-phosphate => LysW-gamma-L-alpha-aminoadipate 6-semialdehyde. LysW-gamma-L-alpha-aminoadipyl 6-phosphate + NADPH + H+ <=> LysW-gamma-L-alpha-aminoadipate 6-semialdehyde + NADP+ + Orthophosphate (R09777, EC 1.2.1.103). Catalysed by [amino group carrier protein]-6-phospho-L-2-aminoadipate/5-phospho-L-glutamate reductase: argC (FNU76_03415).
* meso-2,6-Diaminoheptanedioate => UDP-N-acetylmuramoyl-L-alanyl-gamma-D-glutamyl-meso-2,6-diaminopimelate. ATP + UDP-N-acetylmuramoyl-L-alanyl-D-glutamate + meso-2,6-Diaminoheptanedioate <=> ADP + Orthophosphate + UDP-N-acetylmuramoyl-L-alanyl-gamma-D-glutamyl-meso-2,6-diaminopimelate (R02788, EC 6.3.2.13). Catalysed by UDP-N-acetylmuramoyl-L-alanyl-D-glutamate--2,6-diaminopimelate ligase: FNU76_10400.
* UDP-N-acetylmuramoyl-L-alanyl-gamma-D-glutamyl-meso-2,6-diaminopimelate => UDP-N-acetylmuramoyl-L-alanyl-D-glutamyl-6-carboxy-L-lysyl-D-alanyl-D-alanine. ATP + UDP-N-acetylmuramoyl-L-alanyl-gamma-D-glutamyl-meso-2,6-diaminopimelate + D-Alanyl-D-alanine <=> ADP + Orthophosphate + UDP-N-acetylmuramoyl-L-alanyl-D-glutamyl-6-carboxy-L-lysyl-D-alanyl-D-alanine (R04617, EC 6.3.2.10). Catalysed by UDP-N-acetylmuramoyl-tripeptide--D-alanyl-D-alanine ligase: FNU76_10395.
* L-Homoserine <=> L-Aspartate 4-semialdehyde. L-Homoserine + NAD+ <=> L-Aspartate 4-semialdehyde + NADH + H+ (R01773, EC 1.1.1.3). Catalysed by homoserine dehydrogenase: FNU76_16250.
* L-Homoserine <=> L-Aspartate 4-semialdehyde. L-Homoserine + NADP+ <=> L-Aspartate 4-semialdehyde + NADPH + H+ (R01775, EC 1.1.1.3). Catalysed by homoserine dehydrogenase: FNU76_16250.

Other genes on the map
* FNU76_03425: lysine biosynthesis protein LysW [K05826]

Modules complete in this genome
* Lysine biosynthesis, succinyl-DAP pathway, aspartate => lysine (M00016)
